Organism: Acidianus hospitalis W1, genome GCF_000213215.1 (Crenarchaeota); 10 of 12 orthologous groups of one pathway present.

- ModA, ABC-type molybdate transport system, periplasmic component (COG0725): AHOS_RS06490 (WP_013776056.1, 344 aa), AHOS_RS11585 (WP_013777028.1, 244 aa)
- MoaA, GTP 3',8-cyclase MoaA (COG2896; EC 4.1.99.22): AHOS_RS06585 (WP_013776075.1, 308 aa)
  GTP + AH2 + S-adenosyl-L-methionine = (8S)-3',8-cyclo-7,8-dihydroguanosine 5'-triphosphate + 5'-deoxyadenosine + L-methionine + A + H(+)
- MoaC, Molybdenum cofactor biosynthesis enzyme MoaC (COG0315; EC 4.6.1.17): AHOS_RS02625 (WP_013775324.1, 149 aa)
  (8S)-3',8-cyclo-7,8-dihydroguanosine 5'-triphosphate = cyclic pyranopterin phosphate + diphosphate
- MoaE, Molybdopterin synthase catalytic subunit MoaE (COG0314; EC 2.8.1.12): AHOS_RS11315 (WP_048054794.1, 231 aa)
  2 [molybdopterin-synthase sulfur-carrier protein]-C-terminal-Gly-aminoethanethioate + cyclic pyranopterin phosphate + H2O = molybdopterin + 2 [molybdopterin-synthase sulfur-carrier protein]-C-terminal Gly-Gly + 2 H(+)
- MoaD, Molybdopterin synthase sulfur carrier subunit MoaD (COG1977; EC 2.8.1.12): AHOS_RS11315 (WP_048054794.1, 231 aa)
  2 [molybdopterin-synthase sulfur-carrier protein]-C-terminal-Gly-aminoethanethioate + cyclic pyranopterin phosphate + H2O = molybdopterin + 2 [molybdopterin-synthase sulfur-carrier protein]-C-terminal Gly-Gly + 2 H(+)
- MobA, Molybdopterin-guanine dinucleotide biosynthesis protein A (COG0746; EC 2.7.7.77): AHOS_RS02805 (WP_013775359.1, 195 aa)
  Mo-molybdopterin + GTP + H(+) = Mo-molybdopterin guanine dinucleotide + diphosphate
- MobB, Molybdopterin-guanine dinucleotide biosynthesis adapter protein (COG1763): AHOS_RS02795 (WP_013775357.1, 164 aa)
- ThiF, Molybdopterin biosynthesis adenylyltransferase (COG0476; EC 2.7.7.80): AHOS_RS06285 (WP_013776019.1, 289 aa)
  [molybdopterin-synthase sulfur-carrier protein]-C-terminal Gly-Gly + ATP + H(+) = [molybdopterin-synthase sulfur-carrier protein]-C-terminal Gly-Gly-AMP + diphosphate
- MoeA, Molybdopterin Mo-transferase (COG0303; EC 2.10.1.1): AHOS_RS02800 (WP_048054526.1, 384 aa), AHOS_RS11200 (WP_013776952.1, 538 aa)
  adenylyl-molybdopterin + molybdate = Mo-molybdopterin + AMP + H(+)
- MoaB, Molybdopterin adenylyltransferase MoaB/MogA (COG0521; EC 2.7.7.75): AHOS_RS00300 (WP_048054447.1, 178 aa)
  molybdopterin + ATP + H(+) = adenylyl-molybdopterin + diphosphate
Not found in this genome: ModB (COG4149), ModC (COG4148)

Pathway or system: Molybdopterin biosynthesis.
